Set: KEGG_IMP_DEHYDROGENASE
Species: Populus trichocarpa
Database: PlantGSEA
Description: IMP dehydrogenase

Genes (1):
Potri.008G082800
